Organism: Punica granatum
Source: MapMan bin assignment (PLAZA 5.0)

Genes assigned to this bin (1):
- PGR004G1676

MapMan bin: Chromatin organisation > nucleosome remodeling > other chromatin remodeling activities > Rad54-like group > chromatin remodeling factor (ATRX)
Identifier: 12.4.8.1.2
Parent bin: Chromatin organisation > nucleosome remodeling > other chromatin remodeling activities > Rad54-like group
